sucrose biosynthesis I (from photosynthesis) in Scytosiphon promiscuus
Subsystem of 16bestgem Scytosiphon promiscuus MALE, a genome-scale metabolic model of Scytosiphon promiscuus. It holds 5 reactions and 41 genes.

1. 1,6-Diphosphofructose aldolase
   β-D-fructofuranose 1,6-bisphosphate <=> D-glyceraldehyde 3-phosphate + glycerone phosphate  (cytosol)
   Genes: (S_promiscuus_M_contig56_15638_1 and S_promiscuus_M_contig56_15637_1) or (S_promiscuus_M_contig11_1594_1) or (S_promiscuus_M_contig48_14054_1) or (S_promiscuus_M_contig6_15980_1) or (S_promiscuus_M_contig2_5274_1) or (S_promiscuus_M_contig7_17065_1) or (S_promiscuus_M_contig4_12542_1) or (S_promiscuus_M_contig16_3410_1) or (S_promiscuus_M_contig9_18998_1) or (S_promiscuus_M_contig56_15638_1) or (S_promiscuus_M_contig56_15637_1) or (S_promiscuus_M_contig4_12542_1 and S_promiscuus_M_contig9_18998_1) or (S_promiscuus_M_contig44_13467_1) or (S_promiscuus_M_contig11_1518_1)

2. D-Glyceraldehyde-3-phosphate:NAD+ oxidoreductase(phosphorylating)
   D-glyceraldehyde 3-phosphate + phosphate + NAD+ <=> H+ + 3-phospho-D-glyceroyl phosphate + NADH  (cytosol)
   Genes: (S_promiscuus_M_contig22_6542_1) or (S_promiscuus_M_contig22_6363_1) or (S_promiscuus_M_contig5_14657_1) or (S_promiscuus_M_contig18_4263_1) or (S_promiscuus_M_contig62_16767_1) or (S_promiscuus_M_contig32_10142_1) or (S_promiscuus_M_contig65_16864_1) or (S_promiscuus_M_contig22_6542_1 and S_promiscuus_M_contig62_16767_1)

3. ATP:3-phospho-D-glycerate 1-phosphotransferase
   3-phospho-D-glycerate + ATP <=> 3-phospho-D-glyceroyl phosphate + ADP  (cytosol)
   Genes: (S_promiscuus_M_contig2_5305_1) or (S_promiscuus_M_contig4_12654_1) or (S_promiscuus_M_contig19_4571_1) or (S_promiscuus_M_contig36_11152_1) or (S_promiscuus_M_contig19_4481_1) or (S_promiscuus_M_contig34_10779_1) or (S_promiscuus_M_contig22_6421_1) or (S_promiscuus_M_contig23_6772_1) or (S_promiscuus_M_contig19_4571_1 and S_promiscuus_M_contig36_11152_1) or (S_promiscuus_M_contig5_14564_1 and S_promiscuus_M_contig22_6421_1 and S_promiscuus_M_contig5_14565_1)

4. fructose 1,6-bisphosphate 1-phosphatase
   β-D-fructofuranose 1,6-bisphosphate + H2O => β-D-fructofuranose 6-phosphate + phosphate  (cytosol)
   Genes: (S_promiscuus_M_contig16_3746_1) or (S_promiscuus_M_contig6_16191_1) or (S_promiscuus_M_contig6_16606_1) or (S_promiscuus_M_contig32_10339_1) or (S_promiscuus_M_contig6_16191_1 and S_promiscuus_M_contig5_14625_1) or (S_promiscuus_M_contig4_12152_1) or (S_promiscuus_M_contig5_14625_1) or (S_promiscuus_M_contig37_11357_1) or (S_promiscuus_M_contig3_9182_1)

5. beta-D-Glucose 6-phosphate ketol-isomerase
   α-D-glucose 6-phosphate <=> β-D-fructofuranose 6-phosphate  (cytosol)
   Genes: (S_promiscuus_M_contig18_4293_1) or (S_promiscuus_M_contig46_13898_1) or (S_promiscuus_M_contig12_1845_1) or (S_promiscuus_M_contig21_6187_1) or (S_promiscuus_M_contig12_1845_1 and S_promiscuus_M_contig46_13898_1)

Genes: S_promiscuus_M_contig56_15638_1, S_promiscuus_M_contig56_15637_1, S_promiscuus_M_contig11_1594_1, S_promiscuus_M_contig48_14054_1, S_promiscuus_M_contig6_15980_1, S_promiscuus_M_contig2_5274_1, S_promiscuus_M_contig7_17065_1, S_promiscuus_M_contig4_12542_1, S_promiscuus_M_contig16_3410_1, S_promiscuus_M_contig9_18998_1, S_promiscuus_M_contig44_13467_1, S_promiscuus_M_contig11_1518_1, S_promiscuus_M_contig16_3746_1, S_promiscuus_M_contig6_16191_1, S_promiscuus_M_contig6_16606_1, S_promiscuus_M_contig32_10339_1, S_promiscuus_M_contig5_14625_1, S_promiscuus_M_contig4_12152_1, S_promiscuus_M_contig37_11357_1, S_promiscuus_M_contig3_9182_1, S_promiscuus_M_contig22_6542_1, S_promiscuus_M_contig22_6363_1, S_promiscuus_M_contig5_14657_1, S_promiscuus_M_contig18_4263_1, S_promiscuus_M_contig62_16767_1, S_promiscuus_M_contig32_10142_1, S_promiscuus_M_contig65_16864_1, S_promiscuus_M_contig18_4293_1, S_promiscuus_M_contig46_13898_1, S_promiscuus_M_contig12_1845_1, S_promiscuus_M_contig21_6187_1, S_promiscuus_M_contig2_5305_1, S_promiscuus_M_contig4_12654_1, S_promiscuus_M_contig19_4571_1, S_promiscuus_M_contig36_11152_1, S_promiscuus_M_contig19_4481_1, S_promiscuus_M_contig34_10779_1, S_promiscuus_M_contig22_6421_1, S_promiscuus_M_contig23_6772_1, S_promiscuus_M_contig5_14564_1, S_promiscuus_M_contig5_14565_1